Organism: Sphingomonas taxi. Proteins placed by automatic annotation (unreviewed entries).

Other members. Genes: MC45_05760 (A0A097EEJ0)

Pathway: GDP-alpha-D-mannose biosynthesis (nucleotide-sugar biosynthesis) in Sphingomonas taxi.
